Glycosylphosphatidylinositol-anchor biosynthesis in Synchytrium endobioticum

Class: Glycolipid biosynthesis. Proteins placed by automatic annotation (unreviewed entries).

Other members. Genes: SeMB42_g04921 (A0A507CIC8), SeMB42_g04922 (A0A507CIM9), SeMB42_g04213 (A0A507CJ16), SPT14 (SeMB42_g07568, A0A507CLA4), SeMB42_g05177 (A0A507CTD7), SeMB42_g04918 (A0A507CUX3), SeMB42_g03688 (A0A507D4Q8), SeMB42_g02856 (A0A507DBB7), SeMB42_g02854 (A0A507DBN5), SPT14 (SeMB42_g02825, A0A507DC53), SeMB42_g01558 (A0A507DDH3), SeMB42_g00180 (A0A507DTR2)
